Organism: Tripterygium wilfordii
Source: MapMan bin assignment (PLAZA 5.0)

Genes assigned to this bin (3):
- TWI59G1481
- TWI60G1373
- TWI81G0120

MapMan bin: Cell cycle organisation > cytokinesis > cell-plate formation > cell-plate-SNARE assembly protein (SEC11/KEULE)
Identifier: 13.4.2.4
Parent bin: Cell cycle organisation > cytokinesis > cell-plate formation
